Nicotinate and nicotinamide metabolism - Aurantimonas sp. HBX-1
KEGG pathway aub00760
Organism: Aurantimonas sp. HBX-1 (Prokaryotes > Bacteria > Alphaproteobacteria > Aurantimonas)
Genes are placed on KEGG's reference pathway by orthology. The organism may not use every step.
Only part of this genome's gene assignments is listed here.
Class: Metabolism > Metabolism of cofactors and vitamins

Reactions
Succinate semialdehyde => Succinate. Succinate semialdehyde + NAD+ + H2O <=> Succinate + NADH + H+ (R00713, EC 1.2.1.16). Catalysed by succinate-semialdehyde dehydrogenase / glutarate-semialdehyde dehydrogenase: LXB15_13065, LXB15_16205.
Succinate semialdehyde => Succinate. Succinate semialdehyde + NADP+ + H2O <=> Succinate + NADPH + H+ (R00714, EC 1.2.1.16, 1.2.1.79). Catalysed by succinate-semialdehyde dehydrogenase / glutarate-semialdehyde dehydrogenase: LXB15_13065, LXB15_16205.
Nicotinate D-ribonucleotide <=> Nicotinate. Nicotinate D-ribonucleotide + Diphosphate + ADP + Orthophosphate <=> Nicotinate + 5-Phospho-alpha-D-ribose 1-diphosphate + ATP + H2O + H+ (R01724, EC 6.3.4.21). Catalysed by nicotinate phosphoribosyltransferase: pncB (LXB15_00780).
Nicotinate D-ribonucleotide => Nicotinate D-ribonucleoside. Nicotinate D-ribonucleotide + H2O <=> Nicotinate D-ribonucleoside + Orthophosphate (R03346, EC 3.1.3.5). Catalysed by 5'/3'-nucleotidase: surE (LXB15_08145); 5'-nucleotidase / UDP-sugar diphosphatase: LXB15_18855.
Deamino-NAD+ => Nicotinate D-ribonucleotide. Deamino-NAD+ + H2O <=> AMP + Nicotinate D-ribonucleotide (R03004, EC 3.6.1.22, 3.6.1.9). Catalysed by NAD+ diphosphatase: nudC (LXB15_17120); nucleoside triphosphate diphosphatase: mazG (LXB15_08665).
Nicotinamide => Nicotinate. Nicotinamide + H2O <=> Nicotinate + Ammonia (R01268, EC 3.5.1.19). Catalysed by nicotinamidase/pyrazinamidase: pncA (LXB15_10205).
NAD+ => Nicotinamide D-ribonucleotide. NAD+ + H2O <=> AMP + Nicotinamide D-ribonucleotide (R00103, EC 3.6.1.22, 3.6.1.9). Catalysed by NAD+ diphosphatase: nudC; nucleoside triphosphate diphosphatase: mazG.
Nicotinamide D-ribonucleotide => Nicotinamide-beta-riboside. Nicotinamide D-ribonucleotide + H2O <=> Nicotinamide-beta-riboside + Orthophosphate (R02323, EC 3.1.3.5). Catalysed by 5'/3'-nucleotidase: surE; 5'-nucleotidase / UDP-sugar diphosphatase: LXB15_18855.
